L-lysine biosynthesis via DAP pathway in Cocleimonas flava

Class: Amino-acid biosynthesis. Proteins placed by automatic annotation (unreviewed entries).

Sub-pathway: (S)-tetrahydrodipicolinate from L-aspartate
Step 1 of 4: aspartate kinase (EC 2.7.2.4). Genes: EV695_1186 (A0A4R1F5U2)
  L-aspartate + ATP = 4-phospho-L-aspartate + ADP [RHEA:23776]
Step 2 of 4: aspartate-semialdehyde dehydrogenase (EC 1.2.1.11). Genes: asd (EV695_2671, A0A4R1F2V9)
  L-aspartate 4-semialdehyde + phosphate + NADP(+) = 4-phospho-L-aspartate + NADPH + H(+) [RHEA:24284]
Step 3 of 4: 4-hydroxy-tetrahydrodipicolinate synthase (EC 4.3.3.7). Genes: dapA (EV695_0004, A0A4V2P944)
  L-aspartate 4-semialdehyde + pyruvate = (2S,4S)-4-hydroxy-2,3,4,5-tetrahydrodipicolinate + H2O + H(+) [RHEA:34171]
Step 4 of 4: 4-hydroxy-tetrahydrodipicolinate reductase (EC 1.17.1.8). Genes: dapB (EV695_3596, A0A4R1ET19)
  (S)-2,3,4,5-tetrahydrodipicolinate + NADP(+) + H2O = (2S,4S)-4-hydroxy-2,3,4,5-tetrahydrodipicolinate + NADPH + H(+) [RHEA:35331]
  (S)-2,3,4,5-tetrahydrodipicolinate + NAD(+) + H2O = (2S,4S)-4-hydroxy-2,3,4,5-tetrahydrodipicolinate + NADH + H(+) [RHEA:35323]

Sub-pathway: LL-2,6-diaminopimelate from (S)-tetrahydrodipicolinate (succinylase route)
Step 1 of 3: 2,3,4,5-tetrahydropyridine-2,6-dicarboxylate N-succinyltransferase (EC 2.3.1.117). Genes: dapD (EV695_1399, A0A4R1F3A5)
  (S)-2,3,4,5-tetrahydrodipicolinate + succinyl-CoA + H2O = (S)-2-succinylamino-6-oxoheptanedioate + CoA [RHEA:17325]
Step 3 of 3: succinyl-diaminopimelate desuccinylase (EC 3.5.1.18). Genes: dapE (EV695_0094, A0A4R1F6R2)
  N-succinyl-(2S,6S)-2,6-diaminopimelate + H2O = (2S,6S)-2,6-diaminopimelate + succinate [RHEA:22608]

Sub-pathway: DL-2,6-diaminopimelate from LL-2,6-diaminopimelate
Step 1 of 1: diaminopimelate epimerase (EC 5.1.1.7). Genes: dapF (EV695_4029, A0A4R1EU31)
  (2S,6S)-2,6-diaminopimelate = meso-2,6-diaminopimelate [RHEA:15393]

Sub-pathway: L-lysine from DL-2,6-diaminopimelate
Step 1 of 1: diaminopimelate decarboxylase (EC 4.1.1.20). Genes: lysA (EV695_0936, A0A4V2P9C4)
  meso-2,6-diaminopimelate + H(+) = L-lysine + CO2 [RHEA:15101]
